Pathway: Amino sugar and nucleotide sugar metabolism - Baekduia sp. Peel2402
KEGG pathway baek00520
Organism: Baekduia sp. Peel2402
The steps and any description are KEGG's general ones. This genome's genes are matched to them by orthology.
Only part of this genome's gene assignments is listed here.
Class: Metabolism > Glycan biosynthesis and metabolism

UDP-GlcNAc biosynthesis, prokaryotes, Fru-6P => UDP-GlcNAc (module M00909, complete in this genome):
Step 1: D-Fructose 6-phosphate => D-Glucosamine 6-phosphate. Reaction R00768.
Step 2: D-Glucosamine 6-phosphate <=> alpha-D-Glucosamine 1-phosphate. Reaction R02060.
Step 3: alpha-D-Glucosamine 1-phosphate => N-Acetyl-alpha-D-glucosamine 1-phosphate. Acetyl-CoA + alpha-D-Glucosamine 1-phosphate <=> CoA + N-Acetyl-alpha-D-glucosamine 1-phosphate (R05332, EC 2.3.1.157). Catalysed by bifunctional UDP-N-acetylglucosamine pyrophosphorylase / glucosamine-1-phosphate N-acetyltransferase: glmU (ACT01A_10915).
Step 4: N-Acetyl-alpha-D-glucosamine 1-phosphate => UDP-N-acetyl-alpha-D-glucosamine. UTP + N-Acetyl-alpha-D-glucosamine 1-phosphate <=> Diphosphate + UDP-N-acetyl-alpha-D-glucosamine (R00416, EC 2.7.7.23). Catalysed by bifunctional UDP-N-acetylglucosamine pyrophosphorylase / glucosamine-1-phosphate N-acetyltransferase: glmU.

Modules complete in this genome:
- UDP-GlcNAc biosynthesis, prokaryotes, Fru-6P => UDP-GlcNAc (M00909)
